Organism: Streptomyces mesophilus. Proteins placed by automatic annotation (unreviewed entries).

Member: glucose-1-phosphate adenylyltransferase (EC 2.7.7.27). Genes: glgC (G6045_00825, A0A6G4X9L8)
  alpha-D-glucose 1-phosphate + ATP + H(+) = ADP-alpha-D-glucose + diphosphate [RHEA:12120]
Member: maltokinase (EC 2.7.1.175). Genes: G6045_13730 (A0A6G4XIQ1)
  D-maltose + ATP = alpha-maltose 1-phosphate + ADP + H(+) [RHEA:31915]
Other members. Genes: glgB (G6045_21845, A0A6G4XL67)

Pathway: glycogen biosynthesis (glycan biosynthesis) in Streptomyces mesophilus.
